Organism: Oryza sativa ssp. indica
Source: MapMan bin assignment (PLAZA 5.0)

Genes assigned to this bin (5):
OsR498G0101084700.01, OsR498G0305794200.01, OsR498G0306186500.01, OsR498G0612784000.01, OsR498G1019262500.01

MapMan bin: Protein homeostasis > proteolysis > serine-type peptidase activities > chloroplast Clp-type protease complex > proteolytic core component ClpP1/3-6
Identifier: 19.4.2.9.1
Parent bin: Protein homeostasis > proteolysis > serine-type peptidase activities > chloroplast Clp-type protease complex
